Selenocompound metabolism - Cedecea lapagei
KEGG pathway clap00450
Organism: Cedecea lapagei (Prokaryotes > Bacteria > Enterobacteria > Cedecea)
Derived from the reference map by orthology, which does not show that the pathway is active here.
Class: Metabolism > Metabolism of other amino acids

Reactions
* L-Selenocysteine => L-Alanine + Hydrogen selenide. L-Selenocysteine + Reduced acceptor <=> Hydrogen selenide + L-Alanine + Acceptor (R03599, EC 4.4.1.16). Catalysed by cysteine desulfurase / selenocysteine lyase: sufS (NCTC11466_02611).
* Hydrogen selenide => Selenophosphoric acid. ATP + Hydrogen selenide + H2O <=> AMP + Selenophosphoric acid + Orthophosphate (R03595, EC 2.7.9.3). Catalysed by selenide, water dikinase: selD (NCTC11466_02680).
* L-Seryl-tRNA(Sec) + Selenophosphoric acid => L-Selenocysteinyl-tRNA(Sec). L-Seryl-tRNA(Sec) + Selenophosphoric acid <=> L-Selenocysteinyl-tRNA(Sec) + Orthophosphate (R08219, EC 2.9.1.1). Catalysed by L-seryl-tRNA(Ser) seleniumtransferase: selA_1 (NCTC11466_00053), selA_2 (NCTC11466_04132).
* Selenate => Adenylyl selenate. ATP + Selenate <=> Diphosphate + Adenylyl selenate (R04929, EC 2.7.7.4). Catalysed by sulfate adenylyltransferase subunit 1: cysN (NCTC11466_00744); sulfate adenylyltransferase subunit 2: cysD (NCTC11466_00743).
* Se-Methyl-L-selenocysteine => Methaneselenol. Se-Methyl-L-selenocysteine + H2O <=> Pyruvate + Ammonia + Methaneselenol (R09366, EC 4.4.1.1). Catalysed by cystathionine gamma-lyase: metC_2 (NCTC11466_02216).
* L-Selenocysteine => L-Selenocystathionine. O-Phosphorylhomoserine + L-Selenocysteine <=> L-Selenocystathionine + Orthophosphate (R04944, EC 2.5.1.48). Catalysed by cystathionine gamma-synthase: metB (NCTC11466_04485).
* L-Selenocystathionine => Selenohomocysteine. L-Selenocystathionine + H2O <=> Selenohomocysteine + Ammonia + Pyruvate (R04941, EC 4.4.1.13). Catalysed by cysteine-S-conjugate beta-lyase: metC_1 (NCTC11466_00543); cysteine-S-conjugate beta-lyase: patB (NCTC11466_01740), malY (NCTC11466_02543).
* Selenohomocysteine => L-Selenomethionine. Selenohomocysteine + 5-Methyltetrahydropteroyltri-L-glutamate <=> L-Selenomethionine + Tetrahydropteroyltri-L-glutamate (R09365, EC 2.1.1.13, 2.1.1.14). Catalysed by 5-methyltetrahydrofolate--homocysteine methyltransferase: metH (NCTC11466_04324); 5-methyltetrahydropteroyltriglutamate--homocysteine methyltransferase: xecA1 (NCTC11466_02432), metE (NCTC11466_04401).
* L-Selenomethionine => Methaneselenol. L-Selenomethionine + H2O <=> Methaneselenol + Ammonia + 2-Oxobutanoate (R04770, EC 4.4.1.1). Catalysed by cystathionine gamma-lyase: metC_2.
* L-Selenomethionine => Selenomethionyl-tRNA(Met). ATP + L-Selenomethionine + tRNA(Met) <=> AMP + Diphosphate + Selenomethionyl-tRNA(Met) (R04773, EC 6.1.1.10). Catalysed by methionyl-tRNA synthetase: metG (NCTC11466_01444).
* L-Selenocysteine => L-Selenocystathionine. O-Succinyl-L-homoserine + L-Selenocysteine <=> L-Selenocystathionine + Succinate (R04946, EC 2.5.1.48). Catalysed by cystathionine gamma-synthase: metB.
* Selenate => Selenite. Selenite + H2O + Ferricytochrome c <=> Selenate + Ferrocytochrome c (R07229, EC 1.97.1.9). Catalysed by Tat-targeted selenate reductase subunit YnfE: dmsA_1 (NCTC11466_02405).
* Selenite => Hydrogen selenide. Hydrogen selenide + 3 NADP+ + 3 H2O <=> Selenite + 3 NADPH + 5 H+ (R03596, EC 1.8.1.9). Catalysed by thioredoxin reductase (NADPH): trxB (NCTC11466_03052).
* Methylselenic acid => Methaneselenol. 2 NADPH + 2 H+ + Methylselenic acid <=> 2 NADP+ + 2 H2O + Methaneselenol (R09372, EC 1.8.1.9). Catalysed by thioredoxin reductase (NADPH): trxB.
